Organism: Nitratireductor indicus C115. Proteins placed by automatic annotation (unreviewed entries).

Sub-pathway: CDP-diacylglycerol from sn-glycerol 3-phosphate
Step 3 of 3: phosphatidate cytidylyltransferase (EC 2.7.7.41). Genes: NA8A_03060 (K2N8F4)
  a 1,2-diacyl-sn-glycero-3-phosphate + CTP + H(+) = a CDP-1,2-diacyl-sn-glycerol + diphosphate [RHEA:16229]

Pathway: CDP-diacylglycerol biosynthesis (phospholipid metabolism) in Nitratireductor indicus C115.
